Organism: Mixta gaviniae. Proteins placed by automatic annotation (unreviewed entries).

Member: glycerol-3-phosphate dehydrogenase [NAD(P)(+)] (EC 1.1.1.94); glycerol-3-phosphate dehydrogenase (NAD(+)) (EC 1.1.1.8). Genes: gpsA (C2E15_20730, A0A1X1EC05)
  sn-glycerol 3-phosphate + NAD(+) = dihydroxyacetone phosphate + NADH + H(+) [RHEA:11092]
  sn-glycerol 3-phosphate + NADP(+) = dihydroxyacetone phosphate + NADPH + H(+) [RHEA:11096]

Pathway: glycerophospholipid metabolism (membrane lipid metabolism) in Mixta gaviniae.
